Taurine and hypotaurine metabolism in Edwardsiella tarda EIB202
Subsystem of AGORA2 Edwardsiella tarda EIB202, a genome-scale metabolic model of Edwardsiella tarda EIB202, version 2.01. It holds 3 reactions and 5 genes.

reaction | equation | compartment | EC | gene rule | PMID
3-Sulfoalanine Carboxy-Lyase | L-cysteate(1-) + H+ → CO2 + Taurine | cytosol | 4.1.1.15, 4.1.1.29 | WP_012849785.1 | -
L-arginine:taurine amidinotransferase | L-arginine + Taurine ⇌ Ornithine + Taurocyamine | cytosol | - | ETAE_RS02760 or tal or ETAE_RS02160 | -
Hypotaurine:NAD+ Oxidoreductase | H2O + Hypotaurine + NAD+ ⇌ H+ + NADH + Taurine | cytosol | - | gorA | -